Organism: Aquimarina brevivitae. Proteins placed by automatic annotation (unreviewed entries).

Sub-pathway: quinolinate from L-kynurenine
Step 1 of 3: kynurenine 3-monooxygenase (EC 1.14.13.9). Genes: kmo (EV197_3034, A0A4Q7NY41)
  L-kynurenine + NADPH + O2 + H(+) = 3-hydroxy-L-kynurenine + NADP(+) + H2O [RHEA:20545]
Step 2 of 3: kynureninase (EC 3.7.1.3). Genes: kynU (EV197_3047, A0A4Q7NX55)
  L-kynurenine + H2O = anthranilate + L-alanine + H(+) [RHEA:16813]
  3-hydroxy-L-kynurenine + H2O = 3-hydroxyanthranilate + L-alanine + H(+) [RHEA:25143]
Step 3 of 3: 3-hydroxyanthranilate 3,4-dioxygenase (EC 1.13.11.6). Genes: nbaC (EV197_0443, A0A4Q7PFK1)
  3-hydroxyanthranilate + O2 = (2Z,4Z)-2-amino-3-carboxymuconate 6-semialdehyde [RHEA:17953]

Sub-pathway: nicotinate D-ribonucleotide from quinolinate
Step 1 of 1: nicotinate-nucleotide diphosphorylase (carboxylating) (EC 2.4.2.19). Genes: EV197_3245 (A0A4Q7NUD7)
  nicotinate beta-D-ribonucleotide + CO2 + diphosphate = quinolinate + 5-phospho-alpha-D-ribose 1-diphosphate + 2 H(+) [RHEA:12733]

Sub-pathway: deamido-NAD(+) from nicotinate D-ribonucleotide
Step 1 of 1: nicotinate-nucleotide adenylyltransferase (EC 2.7.7.18). Genes: nadD (EV197_0390, A0A4Q7PFE3)
  nicotinate beta-D-ribonucleotide + ATP + H(+) = deamido-NAD(+) + diphosphate [RHEA:22860]

Sub-pathway: NAD(+) from deamido-NAD(+) (ammonia route)
Step 1 of 1: NAD(+) synthase (EC 6.3.1.5). Genes: EV197_2832 (A0A4Q7NXS0)
  deamido-NAD(+) + NH4(+) + ATP = AMP + diphosphate + NAD(+) + H(+) [RHEA:21188]

Pathway: NAD(+) biosynthesis (cofactor biosynthesis) in Aquimarina brevivitae.
